Phospholipid metabolism in Simiduia agarivorans SA1 = DSM 21679

Class: Lipid metabolism. Proteins placed by automatic annotation (unreviewed entries).

Member: phosphate acyltransferase (EC 2.3.1.274). Genes: plsX (M5M_03665, K4KVG1)
  a fatty acyl-[ACP] + phosphate = an acyl phosphate + holo-[ACP] [RHEA:42292]
